One subsystem of AGORA2 Clostridium methylpentosum R2 DSM 5476, a genome-scale metabolic model of Clostridium methylpentosum R2 DSM 5476, version 2.01: 6 reactions and 5 genes.

reaction | equation | compartment | EC | gene rule | PMID
N-acetylglutamate synthase | Acetyl-CoA + L-glutamate => N-acetyl-L-glutamate(2-) + CoA + H+ | cytosol | 2.3.1.1 | 537013.3.2370_19_1.peg or 537013.3.2370_19_1.peg | -
Acetylornithine deacetylase, reversible | N(2)-acetyl-L-ornithine + H2O <=> Acetate + Ornithine | cytosol | 3.5.1.14, 3.5.1.16 | 537013.3.2373_8.peg | -
ornithine carbamoyltransferase | Carbamoyl phosphate + Ornithine <=> L-citrulline + H+ + phosphate | cytosol | 2.1.3.3 | 537013.3.217_21.peg | -
N-acetyl-g-glutamyl-phosphate reductase | 2-acetamido-5-oxopentanoate + NADP+ + phosphate <=> N-acetyl-L-gamma-glutamyl phosphate(3-) + H+ + NADPH | cytosol | 1.2.1.38 | 537013.3.2371_5.peg | -
L-Glutamate 5-Semialdehyde Dehydratase (Spontaneous) | L-Glutamate 5-semialdehyde => 1-Pyrroline-5-carboxylate + H2O + H+ | cytosol | - | - | -
Spermidine Synthase | S-Adenosylmethioninamine + Putrescine => 5-Methylthioadenosine + H+ + Spermidine | cytosol | 2.5.1.16 | 537013.3.peg.1507 | -

Genes: 537013.3.2370_19_1.peg, 537013.3.2373_8.peg, 537013.3.2371_5.peg, 537013.3.217_21.peg, 537013.3.peg.1507

Subsystem: Urea cycle